EMBL GEMs Robiginitalea biformata HTCC2501: Transport, extracellular
Organism: Robiginitalea biformata HTCC2501
34 reactions and 13 genes.
The model file names no subsystems; reactions are grouped by the subsystem or pathway that their identifiers have in BiGG, VMH, KEGG or MetaCyc, so a group may be only a fragment of its pathway.

- Acetoacetate [extracellular space] + H+ [extracellular space] <=> Acetoacetate [cytosol] + H+ [cytosol]. Acetoacetate transport via proton symport, encoded by WP_041326996.1.
- Acetaldehyde [extracellular space] <=> Acetaldehyde [cytosol]. Acetaldehyde reversible transport, spontaneous (no gene).
- L-Alanine [extracellular space] + H+ [extracellular space] <=> L-Alanine [cytosol] + H+ [cytosol]. L alanine reversible transport via proton symport, encoded by WP_015755624.1 or WP_041327530.1.
- L-Alanine [extracellular space] + Sodium [extracellular space] => L-Alanine [cytosol] + Sodium [cytosol]. Alanine-Sodium symporter, encoded by WP_041327530.1.
- L-Arginine [extracellular space] + H+ [extracellular space] => L-Arginine [cytosol] + H+ [cytosol]. L arganine reversible transport via proton symport, encoded by WP_015752932.1.
- L-Arginine [extracellular space] <=> L-Arginine [cytosol]. ARGtiDF, encoded by WP_015752932.1.
- Butyrate (n-C4:0) [extracellular space] + H+ [extracellular space] <=> Butyrate (n-C4:0) [cytosol] + H+ [cytosol]. Butyrate transport via proton symport, reversible, encoded by WP_041326996.1.
- Benzoate [extracellular space] <=> Benzoate [cytosol]. Benzoate transport (diffusion), spontaneous (no gene).
- Choline [extracellular space] + H+ [extracellular space] <=> Choline [cytosol] + H+ [cytosol]. Choline transport via proton symport, no gene assigned.
- CO2 [extracellular space] <=> CO2 [cytosol]. CO2 transporter via diffusion, spontaneous (no gene).
- Deoxyadenosine [extracellular space] + H+ [extracellular space] => Deoxyadenosine [cytosol] + H+ [cytosol]. Deoxyadenosine transport in via proton symport, encoded by WP_049764875.1.
- Deoxycytidine [extracellular space] + H+ [extracellular space] => Deoxycytidine [cytosol] + H+ [cytosol]. Deoxycytidine transport in via proton symport, encoded by WP_049764875.1.
- Deoxyuridine [extracellular space] + H+ [extracellular space] => Deoxyuridine [cytosol] + H+ [cytosol]. Deoxyuridine transport in via proton symport, encoded by WP_049764875.1.
- Ethanolamine [extracellular space] <=> Ethanolamine [cytosol]. Ethanolamine transport via diffusion  extracellular, no gene assigned.
- D-Glyceraldehyde [extracellular space] <=> D-Glyceraldehyde [cytosol]. Glyceraldehyde facilitated diffusion, no gene assigned.
- Glycolate [extracellular space] + H+ [extracellular space] <=> Glycolate [cytosol] + H+ [cytosol]. Glycolate transport via proton symport, reversible, no gene assigned.
- Glycine [extracellular space] + H+ [extracellular space] <=> Glycine [cytosol] + H+ [cytosol]. Glycine reversible transport via proton symport, encoded by WP_041327530.1.
- H2O [extracellular space] <=> H2O [cytosol]. H2O transport via diffusion, spontaneous (no gene).
- Hydrogen sulfide [extracellular space] <=> Hydrogen sulfide [cytosol]. H2St, spontaneous (no gene).
- H+ [extracellular space] + L-Idonate [extracellular space] <=> H+ [cytosol] + L-Idonate [cytosol]. L-idonate transport via proton symport, reversible (EC 3.6.3), encoded by WP_015753679.1.
- H+ [extracellular space] + Potassium [extracellular space] => H+ [cytosol] + Potassium [cytosol]. Potassium reversible transport  via proton symport, encoded by WP_015755730.1 or WP_015755744.1.
- H+ [extracellular space] + Lactose [extracellular space] <=> H+ [cytosol] + Lactose [cytosol]. Lactose transport via proton symport, no gene assigned.
- H+ [extracellular space] + L-Lactate [extracellular space] <=> H+ [cytosol] + L-Lactate [cytosol]. L lactate reversible transport via proton symport, no gene assigned.
- L-Lysine [extracellular space] <=> L-Lysine [cytosol]. LYStiDF, encoded by WP_015752932.1.
- Sodium [cytosol] + H+ [extracellular space] => H+ [cytosol] + Sodium [extracellular space]. Sodium proton antiporter  HNA is 11, encoded by WP_015754426.1 or WP_015754822.1.
- Ammonium [extracellular space] <=> Ammonium [cytosol]. Ammonia reversible transport, spontaneous (no gene).
- O2 [extracellular space] <=> O2 [cytosol]. O2 transport  diffusion, spontaneous (no gene).
- Ornithine [extracellular space] <=> Ornithine [cytosol]. Ornithine transport via diffusion, encoded by WP_015752932.1.
- H+ [extracellular space] + Phosphate [extracellular space] <=> H+ [cytosol] + Phosphate [cytosol]. Phosphate reversible transport via symport, encoded by WP_015753839.1.
- H+ [extracellular space] + L-Proline [extracellular space] <=> H+ [cytosol] + L-Proline [cytosol]. L proline reversible transport via proton symport, encoded by WP_015753451.1.
- Pyridoxine [extracellular space] <=> Pyridoxine [cytosol]. Pyridoxine transport via diffusion, no gene assigned.
- Spermidine [cytosol] + H+ [extracellular space] => H+ [cytosol] + Spermidine [extracellular space]. Spermidine transport out via proton antiport, encoded by WP_015752957.1.
- H+ [extracellular space] + Thiamin [extracellular space] => H+ [cytosol] + Thiamin [cytosol]. Thiamine transport in via proton symport, no gene assigned.
- H+ [extracellular space] + Uridine [extracellular space] => H+ [cytosol] + Uridine [cytosol]. Uridine transport in via proton symport, encoded by WP_049764875.1.

Genes: WP_041326996.1, WP_015755624.1, WP_041327530.1, WP_015752932.1, WP_049764875.1, WP_015753679.1, WP_015755730.1, WP_015755744.1, WP_015754426.1, WP_015754822.1, WP_015753839.1, WP_015753451.1, WP_015752957.1